IMP biosynthesis via de novo pathway in Halalkalibaculum roseum

Class: Purine metabolism. Proteins placed by automatic annotation (unreviewed entries).

Sub-pathway: IMP from 5-formamido-1-(5-phospho-D-ribosyl)imidazole-4-carboxamide
Step 1 of 1: IMP cyclohydrolase (EC 3.5.4.10); phosphoribosylaminoimidazolecarboxamide formyltransferase (EC 2.1.2.3). Genes: purH (G3570_11220, A0A6M1SY59)
  IMP + H2O = 5-formamido-1-(5-phospho-D-ribosyl)imidazole-4-carboxamide [RHEA:18445]
  (6R)-10-formyltetrahydrofolate + 5-amino-1-(5-phospho-beta-D-ribosyl)imidazole-4-carboxamide = 5-formamido-1-(5-phospho-D-ribosyl)imidazole-4-carboxamide + (6S)-5,6,7,8-tetrahydrofolate [RHEA:22192]

Sub-pathway: N(1)-(5-phospho-D-ribosyl)glycinamide from 5-phospho-alpha-D-ribose 1-diphosphate
Step 1 of 2: amidophosphoribosyltransferase (EC 2.4.2.14). Genes: purF (G3570_02925, A0A6M1SRX2)
  5-phospho-beta-D-ribosylamine + L-glutamate + diphosphate = 5-phospho-alpha-D-ribose 1-diphosphate + L-glutamine + H2O [RHEA:14905]
Step 2 of 2: phosphoribosylamine--glycine ligase (EC 6.3.4.13). Genes: purD (G3570_09255, A0A6M1SX65)
  5-phospho-beta-D-ribosylamine + glycine + ATP = N(1)-(5-phospho-beta-D-ribosyl)glycinamide + ADP + phosphate + H(+) [RHEA:17453]

Sub-pathway: N(2)-formyl-N(1)-(5-phospho-D-ribosyl)glycinamide from N(1)-(5-phospho-D-ribosyl)glycinamide (10-formyl THF route)
Step 1 of 1: phosphoribosylglycinamide formyltransferase 1 (EC 2.1.2.2). Genes: purN (G3570_11215, A0A6M1T395)
  N(1)-(5-phospho-beta-D-ribosyl)glycinamide + (6R)-10-formyltetrahydrofolate = N(2)-formyl-N(1)-(5-phospho-beta-D-ribosyl)glycinamide + (6S)-5,6,7,8-tetrahydrofolate + H(+) [RHEA:15053]

Sub-pathway: 5-amino-1-(5-phospho-D-ribosyl)imidazole from N(2)-formyl-N(1)-(5-phospho-D-ribosyl)glycinamide
Step 1 of 2: phosphoribosylformylglycinamidine synthase (EC 6.3.5.3). Genes: purS (G3570_00890, A0A6M1SIJ4), purL (G3570_10360, A0A6M1SYK1)
  N(2)-formyl-N(1)-(5-phospho-beta-D-ribosyl)glycinamide + L-glutamine + ATP + H2O = 2-formamido-N(1)-(5-O-phospho-beta-D-ribosyl)acetamidine + L-glutamate + ADP + phosphate + H(+) [RHEA:17129]
Step 1 of 2: phosphoribosylformylglycinamidine synthase (EC 6.3.5.3); glutaminase (EC 3.5.1.2). Genes: purQ (G3570_00880, A0A6M1SJH0)
  N(2)-formyl-N(1)-(5-phospho-beta-D-ribosyl)glycinamide + L-glutamine + ATP + H2O = 2-formamido-N(1)-(5-O-phospho-beta-D-ribosyl)acetamidine + L-glutamate + ADP + phosphate + H(+) [RHEA:17129]
  L-glutamine + H2O = L-glutamate + NH4(+) [RHEA:15889]
Step 2 of 2: phosphoribosylformylglycinamidine cyclo-ligase (EC 6.3.3.1). Genes: purM (G3570_14710, A0A6M1T516)
  2-formamido-N(1)-(5-O-phospho-beta-D-ribosyl)acetamidine + ATP = 5-amino-1-(5-phospho-beta-D-ribosyl)imidazole + ADP + phosphate + H(+) [RHEA:23032]

Sub-pathway: 5-amino-1-(5-phospho-D-ribosyl)imidazole-4-carboxylate from 5-amino-1-(5-phospho-D-ribosyl)imidazole (N5-CAIR route)
Step 1 of 2: 5-(carboxyamino)imidazole ribonucleotide synthase (EC 6.3.4.18). Genes: purK (G3570_09300, A0A6M1T235)
  5-amino-1-(5-phospho-beta-D-ribosyl)imidazole + hydrogencarbonate + ATP = 5-carboxyamino-1-(5-phospho-D-ribosyl)imidazole + ADP + phosphate + 2 H(+) [RHEA:19317]
Step 2 of 2: 5-(carboxyamino)imidazole ribonucleotide mutase (EC 5.4.99.18). Genes: purE (G3570_09305, A0A6M1SX72)
  5-carboxyamino-1-(5-phospho-D-ribosyl)imidazole + H(+) = 5-amino-1-(5-phospho-D-ribosyl)imidazole-4-carboxylate [RHEA:13193]

Sub-pathway: 5-amino-1-(5-phospho-D-ribosyl)imidazole-4-carboxamide from 5-amino-1-(5-phospho-D-ribosyl)imidazole-4-carboxylate
Step 1 of 2: phosphoribosylaminoimidazolesuccinocarboxamide synthase (EC 6.3.2.6). Genes: purC (G3570_08395, A0A6M1SNL8)
  5-amino-1-(5-phospho-D-ribosyl)imidazole-4-carboxylate + L-aspartate + ATP = (2S)-2-[5-amino-1-(5-phospho-beta-D-ribosyl)imidazole-4-carboxamido]succinate + ADP + phosphate + 2 H(+) [RHEA:22628]
Step 2 of 2: adenylosuccinate lyase (EC 4.3.2.2). Genes: purB (G3570_05785, A0A6M1STJ8)
  N(6)-(1,2-dicarboxyethyl)-AMP = fumarate + AMP [RHEA:16853]
  (2S)-2-[5-amino-1-(5-phospho-beta-D-ribosyl)imidazole-4-carboxamido]succinate = 5-amino-1-(5-phospho-beta-D-ribosyl)imidazole-4-carboxamide + fumarate [RHEA:23920]
